# Amino acid metabolism > biosynthesis > shikimate family > tryptophan > anthranilate synthase heterodimer > subunit alpha

Organism: Vanilla planifolia
Source: MapMan bin assignment (PLAZA 5.0)

Genes assigned to this bin (3):
- HPP92_006391
- HPP92_011531
- HPP92_011541

Identifier: 4.1.5.3.1.1
Parent bin: Amino acid metabolism > biosynthesis > shikimate family > tryptophan > anthranilate synthase heterodimer
